Protein glycosylation in Micrococcus luteus NCTC 2665

Class: Protein modification. Proteins placed by automatic annotation (unreviewed entries).

Other members. Genes: Mlut_05340 (C5C9C2)
